CDP-diacylglycerol degradation in Martinezella hainanensis

Class: Phospholipid metabolism. Proteins placed by automatic annotation (unreviewed entries).

Sub-pathway: phosphatidate from CDP-diacylglycerol
Step 1 of 1: CDP-diacylglycerol diphosphatase (EC 3.6.1.26). Genes: GA0061100_101366 (A0A1C3TZN5), GA0061100_10387 (A0A1C3USD8)
  a CDP-1,2-diacyl-sn-glycerol + H2O = a 1,2-diacyl-sn-glycero-3-phosphate + CMP + 2 H(+) [RHEA:15221]
